NAD biosynthesis in Metabacillus sediminilitoris DSL-17

Genome GCF_009720625.1 (Bacilli); 7 of 9 orthologous groups present.

- NadB, Aspartate oxidase (COG0029; EC 1.4.3.16): GMB29_RS20330 (WP_136351921.1, 514 aa)
- NadA, Quinolinate synthase (COG0379; EC 2.5.1.72): GMB29_RS20320 (WP_136351919.1, 369 aa)
- NadC, Nicotinate-nucleotide pyrophosphorylase (COG0157; EC 2.4.2.19): GMB29_RS20325 (WP_136351920.1, 276 aa)
- PncB, Nicotinate phosphoribosyltransferase (COG1488; EC 6.3.4.21): GMB29_RS14030 (WP_136354564.1, 492 aa)
- NadD, Nicotinate mononucleotide adenylyltransferase (COG1057; EC 2.7.7.18): GMB29_RS14035 (WP_136354566.1, 204 aa), GMB29_RS20035 (WP_136353341.1, 190 aa)
- NadE, NAD+ synthase (COG0171; EC 6.3.1.5): GMB29_RS14040 (WP_136354568.1, 272 aa)
- PncC, Nicotinamide mononucleotide deamidase (COG1546; EC 3.5.1.42): GMB29_RS17045 (WP_136351173.1, 416 aa)
Not found in this genome: NadR (COG1056), NadR3 (COG3172)
